MapMan bin: Cytoskeleton organisation > actin and tubulin folding > post-CCT Tubulin folding pathway > tubulin folding cofactor (ARL2)
Species: Cucumis sativus
Database: MapMan bin assignment (MapMan store resource 536)
Identifier: 20.3.3.2
Parent bin: Cytoskeleton organisation > actin and tubulin folding > post-CCT Tubulin folding pathway

Genes assigned to this bin (1):
- csav3_6g046260
